Organism: Propionibacterium cyclohexanicum. Proteins placed by automatic annotation (unreviewed entries).

Member: ethanolamine ammonia-lyase (EC 4.3.1.7). Genes: eutB (SAMN05443377_13113, A0A1H9TXU6), eutC (SAMN05443377_13112, A0A1H9TY50)
  ethanolamine = acetaldehyde + NH4(+) [RHEA:15313]

Pathway: ethanolamine degradation (amine and polyamine degradation) in Propionibacterium cyclohexanicum.
